A KEGG organism pathway
Organism: Mycolicibacterium alvei (Prokaryotes > Bacteria > Actinomycetota > Mycolicibacterium)
Derived from the reference map by orthology, which does not show that the pathway is active here.
Only part of this genome's gene assignments is listed here.

[Reaction sequence 1]
(1) Acetyl-CoA <=> Acetyl phosphate. Acetyl-CoA + Orthophosphate <=> CoA + Acetyl phosphate (R00230, EC 2.3.1.8). Catalysed by phosphate acetyltransferase: pta (MALV_29780).
(2) Acetyl phosphate <=> Acetate. ATP + Acetate <=> ADP + Acetyl phosphate (R00315, EC 2.7.2.1). Catalysed by acetate kinase: ackA (MALV_29770).

[Reaction sequence 2 (genes listed for only part of it)]
(1) Acetyl-CoA => Pyruvate. 2 Reduced ferredoxin + Acetyl-CoA + CO2 + 2 H+ <=> 2 Oxidized ferredoxin + Pyruvate + CoA (R01196, EC 1.2.7.11). Catalysed by 2-oxoglutarate/2-oxoacid ferredoxin oxidoreductase subunit alpha: MALV_54760; 2-oxoglutarate/2-oxoacid ferredoxin oxidoreductase subunit beta: orB (MALV_54770).
(2) Pyruvate => Phosphoenolpyruvate. Reaction R00199 or R00206.
(3) Phosphoenolpyruvate => Oxaloacetate. Orthophosphate + Oxaloacetate <=> H2O + Phosphoenolpyruvate + CO2 (R00345, EC 4.1.1.31). Catalysed by phosphoenolpyruvate carboxylase: ppc (MALV_10410).
  Alternative to steps 2-3: Pyruvate => Oxaloacetate. ATP + Pyruvate + HCO3- <=> ADP + Orthophosphate + Oxaloacetate (R00344, EC 6.4.1.1). Catalysed by pyruvate carboxylase: pyc_1 (MALV_15460), pyc_2 (MALV_54280).
(4) Oxaloacetate => (S)-Malate. Reaction R00342.
(5) (S)-Malate <=> Fumarate. (S)-Malate <=> Fumarate + H2O (R01082, EC 4.2.1.2). Catalysed by fumarate hydratase, class II: fumC (MALV_48420).
(6) Fumarate <=> Succinate. Quinone + Succinate <=> Hydroquinone + Fumarate (R02164, EC 1.3.5.1). Catalysed by succinate dehydrogenase flavoprotein subunit: sdhA_1 (MALV_20790), sdhA_2 (MALV_32410); succinate dehydrogenase iron-sulfur subunit: sdhB (MALV_20800), MALV_32420; succinate dehydrogenase cytochrome b subunit: sdhC (MALV_20770); succinate dehydrogenase membrane anchor subunit: MALV_20780.
(7) Succinate => Succinyl-CoA. ATP + Succinate + CoA <=> ADP + Orthophosphate + Succinyl-CoA (R00405, EC 6.2.1.5). Catalysed by succinyl-CoA synthetase alpha subunit: sucD (MALV_46080); succinyl-CoA synthetase beta subunit: sucC (MALV_46070).
(8) Succinyl-CoA => 2-Oxoglutarate. 2 Reduced ferredoxin + Succinyl-CoA + CO2 + 2 H+ <=> 2 Oxidized ferredoxin + 2-Oxoglutarate + CoA (R01197, EC 1.2.7.11, 1.2.7.3). Catalysed by 2-oxoglutarate/2-oxoacid ferredoxin oxidoreductase subunit alpha: MALV_54760; 2-oxoglutarate/2-oxoacid ferredoxin oxidoreductase subunit beta: orB.
(9) 2-Oxoglutarate => Isocitrate. Isocitrate + NADP+ <=> 2-Oxoglutarate + CO2 + NADPH + H+ (R00267, EC 1.1.1.42). Catalysed by isocitrate dehydrogenase: MALV_22340.
(10) Isocitrate => cis-Aconitate. Isocitrate <=> cis-Aconitate + H2O (R01900, EC 4.2.1.3). Catalysed by aconitate hydratase: acnA (MALV_10120), MALV_26690, MALV_32450.
(11) cis-Aconitate => Citrate. Citrate <=> cis-Aconitate + H2O (R01325, EC 4.2.1.3). Catalysed by aconitate hydratase: acnA, MALV_26690, MALV_32450.
(12) Citrate => (3S)-Citryl-CoA. Reaction R01322.
(13) (3S)-Citryl-CoA => Oxaloacetate + Acetyl-CoA. Reaction R00354.

[Further reactions]
  Acetyl-CoA => Malonyl-CoA. ATP + Acetyl-CoA + HCO3- <=> ADP + Orthophosphate + Malonyl-CoA (R00742, EC 6.4.1.2). Catalysed by acetyl-CoA carboxylase biotin carboxyl carrier protein: MALV_19120.
  (S)-Methylmalonyl-CoA => (R)-Methylmalonyl-CoA. (R)-Methylmalonyl-CoA <=> (S)-Methylmalonyl-CoA (R02765, EC 5.1.99.1). Catalysed by methylmalonyl-CoA/ethylmalonyl-CoA epimerase: mce (MALV_51220).
  (R)-Methylmalonyl-CoA <=> Succinyl-CoA (R00833, EC 5.4.99.2). Catalysed by methylmalonyl-CoA mutase: MALV_09920, mutA (MALV_09930); methylmalonyl-CoA mutase, N-terminal domain: MALV_51780; methylmalonyl-CoA mutase, C-terminal domain: MALV_51790.
  2-Methylfumaryl-CoA <=> 3-Methylfumaryl-CoA (R09283, EC 5.4.1.3). Catalysed by 2-methylfumaryl-CoA isomerase: MALV_15080.
  Acetoacetyl-CoA => Acetyl-CoA. 2 Acetyl-CoA <=> CoA + Acetoacetyl-CoA (R00238, EC 2.3.1.9). Catalysed by acetyl-CoA C-acetyltransferase: MALV_06380, MALV_17240, MALV_22060, MALV_32640, MALV_36110, MALV_40310, MALV_42470, MALV_42580, MALV_42980, MALV_44620, MALV_46160, MALV_48100, MALV_51230.
  10-Formyltetrahydrofolate => 5,10-Methenyltetrahydrofolate. 5,10-Methenyltetrahydrofolate + H2O <=> 10-Formyltetrahydrofolate + H+ (R01655, EC 3.5.4.9). Catalysed by methylenetetrahydrofolate dehydrogenase (NADP+) / methenyltetrahydrofolate cyclohydrolase: folD (MALV_22420).
  5,10-Methenyltetrahydrofolate => 5,10-Methylenetetrahydrofolate. 5,10-Methylenetetrahydrofolate + NADP+ <=> 5,10-Methenyltetrahydrofolate + NADPH (R01220, EC 1.5.1.5). Catalysed by methylenetetrahydrofolate dehydrogenase (NADP+) / methenyltetrahydrofolate cyclohydrolase: folD.
  Acetate => Acetyl-CoA. ATP + Acetate + CoA <=> AMP + Diphosphate + Acetyl-CoA (R00235, EC 6.2.1.1). Catalysed by acetyl-CoA synthetase: MALV_41060, MALV_45230.

This pathway is Carbon fixation pathways in prokaryotes - Mycolicibacterium alvei.
KEGG pathway malv00720
Class: Metabolism > Energy metabolism

[Modules complete in this genome]
  Phosphate acetyltransferase-acetate kinase pathway, acetyl-CoA => acetate (M00579)
